One subsystem of AGORA2 Coprococcus comes ERR1022290, a genome-scale metabolic model of Coprococcus comes ERR1022290, version 2.01: 3 reactions and 4 genes.

1. prephenate dehydrogenase, EC 1.3.1.12
   NAD+ + Prephenate => 3-(4-hydroxyphenyl)pyruvate + CO2 + NADH  (cytosol)
   Genes: ERR1022290.contigs.RAST.CDS.2868
   MetaNetX MNXR4402

2. Tyrosine Transaminase, EC 2.6.1.1, 2.6.1.5, 2.6.1.57, 2.6.1.9
   2-Oxoglutarate + L-tyrosine <=> 3-(4-hydroxyphenyl)pyruvate + L-glutamate  (cytosol)
   Genes: (ERR1022290.contigs.RAST.CDS.2624 or ERR1022290.contigs.RAST.CDS.1287) or ERR1022290.contigs.RAST.CDS.1287 or (ERR1022290.contigs.RAST.CDS.1286 and unknown gene)
   KEGG R00734; MetaNetX MNXR105000

3. PrephenateNADP+ oxidoreductase(decarboxylating), EC 1.3.1.13
   NADP+ + Prephenate => 3-(4-hydroxyphenyl)pyruvate + CO2 + NADPH  (cytosol)
   Genes: ERR1022290.contigs.RAST.CDS.2868
   MetaNetX MNXR4403

Subsystem: Tyrosine metabolism